One subsystem of AGORA2 Porphyromonas uenonis DSM 23387, a genome-scale metabolic model of Porphyromonas uenonis DSM 23387, version 2.01: 13 reactions and 8 genes.
Reactions are grouped by the subsystem they have in other AGORA2 strains.

1. 4-Hydroxybutanoate:NAD+ oxidoreductase, EC 1.1.1.61
   4-Hydroxybutanoate + NAD+ <=> H+ + NADH + Succinic semialdehyde  (cytoplasm)

2. succinate-semialdehyde dehydrogenase (NAD), reversible, EC 1.2.1.16, 1.2.1.24
   H2O + NAD+ + Succinic semialdehyde <=> 2 H+ + NADH + Succinate  (cytoplasm)

3. succinate-semialdehyde dehydrogenase (NADP), reversible, EC 1.2.1.16
   H2O + NADP+ + Succinic semialdehyde <=> 2 H+ + NADPH + Succinate  (cytoplasm)

4. Vinylacetyl-CoA delta3-delta2-isomerase, EC 5.3.3.3
   3-Butenoyl-CoA <=> crotonoyl-CoA(4-)  (cytoplasm)
   Genes: g.242244.CDS.1654

5. acyl-CoA dehydrogenase (butanoyl-CoA)
   crotonoyl-CoA(4-) + H+ + NADH => Butanoyl-CoA + NAD+  (cytoplasm)
   Genes: g.242244.CDS.854

6. butyrate---acetoacetate CoA-transferase, EC 2.8.3.9
   Acetoacetate + Butanoyl-CoA <=> Acetoacetyl-CoA + Butyrate  (cytoplasm)
   Genes: g.242244.CDS.499 or g.242244.CDS.538

7. acetoacetyl-CoA reductase reversible
   Acetoacetyl-CoA + H+ + NADPH => (S)-3-hydroxybutanoyl-CoA(4-) + NADP+  (cytoplasm)
   Genes: g.242244.CDS.413 or g.242244.CDS.1275 or g.242244.CDS.413 or g.242244.CDS.1275

8. Butyryl-CoA:acetate CoA-transferase, EC 2.8.3.8
   Acetate + Butanoyl-CoA => Acetyl-CoA + Butyrate  (cytoplasm)

9. 3-keto-5-aminohexanoate cleavage enzyme
   3-keto-5-aminohexanoate + Acetyl-CoA => L-3-Aminobutyryl-CoA + Acetoacetate  (cytoplasm)

10. acetyl-CoA: 4-hydroxybutanoate CoA transferase, EC 2.8.3.-
   4-Hydroxybutanoate + Acetyl-CoA <=> 4-Hydroxybutyryl-CoA + Acetate  (cytoplasm)
   Genes: g.242244.CDS.1527 or g.242244.CDS.963

11. 3-hydroxybutyryl-CoA dehydratase, EC 4.2.1.55
   4-Hydroxybutyryl-CoA <=> 3-Butenoyl-CoA + H2O  (cytoplasm)
   Genes: g.242244.CDS.1654

12. Conversion of crotonoyl-CoA to butyryl-CoA by Bcd-Etf complex
   crotonoyl-CoA(4-) + Oxidized ferredoxin + 2 H+ + 2 NADH <=> Butanoyl-CoA + Reduced ferredoxin + 2 NAD+  (cytoplasm)

13. Ferredoxin:NAD oxidoreductase, generating a proton motive force, periplasmatic
   Reduced ferredoxin [cytoplasm] + NAD+ [cytoplasm] <=> Oxidized ferredoxin [cytoplasm] + H+ [periplasm] + NADH [cytoplasm]

Subsystem: Butanoate metabolism